Organism: Populus alba x Populus glandulosa

Receptors in cell-cell communication lists:
Pag.A02G001982.2.v3.1: listed by PlantPhoneDB; from orthologs
Pag.A02G001982.3.v3.1: listed by PlantPhoneDB; from orthologs
Pag.A02G002011.1.v3.1: listed by PlantPhoneDB; from orthologs
Pag.A10G000540.3.v3.1: listed by PlantPhoneDB; from orthologs
Pag.A10G000540.4.v3.1: listed by PlantPhoneDB; from orthologs
Pag.A10G001393.1.v3.1: listed by PlantPhoneDB; from orthologs
Pag.B01G000481.1.v3.1: listed by PlantPhoneDB; from orthologs
Pag.B01G000481.2.v3.1: listed by PlantPhoneDB; from orthologs
Pag.B01G000494.1.v3.1: listed by PlantPhoneDB; from orthologs
Pag.B05G001361.1.v3.1: listed by PlantPhoneDB; from orthologs
Pag.B06G002012.1.v3.1: listed by PlantPhoneDB; from orthologs
Pag.B10G000835.9.v3.1: listed by PlantPhoneDB; from orthologs

Ligand: Pag.B08G000243.1.v3.1